Sulfur metabolism in Cryobacterium flavum CGMCC 1 11215
Subsystem of EMBL GEMs Cryobacterium flavum CGMCC 1 11215, a genome-scale metabolic model of Cryobacterium flavum CGMCC 1 11215. It holds 6 reactions and 3 genes.
The model file names no subsystems; reactions are grouped by the subsystem or pathway that their identifiers have in BiGG, VMH, KEGG or MetaCyc, so a group may be only a fragment of its pathway.

1. FMNH2 dependent monooxygenase
   Reduced FMN + O2 + Taurine -> Aminoacetaldehyde + FMN + H+ + H2O + Sulfite  (cytosol)

2. Aminoacetaldehyde oxidation
   Aminoacetaldehyde + H2O + NAD+ -> Glycine + 2 H+ + NADH  (cytosol)
   Genes: WP_092340045.1

3. Sulfite reductase (ferredoxin dependent)
   8 H+ + Sulfite + 3 Ferredoxin (reduced form 4:2) -> 3 H2O + Hydrogen sulfide + 3 Ferredoxin (oxidized form 4:2)  (cytosol)

4. MSHAMID
   H2O + Bimane conjugated mycothiol (mtb) -> 1D-myo-inositol 2-deoxy-D-glucopyranoside + Acetyl-cystine-bimane  (cytosol)
   Genes: WP_092340792.1

5. Mycothiol synthase
   Acetyl-CoA + Cys-1D-myo-inositol 2-deoxy-D-glucopyranoside -> CoA + Mycothiol (reduced)  (cytosol)
   Genes: WP_092341822.1

6. Metanesulfonate reductase  NADPH2, EC 1.8.2.2
   3 H2O + 3 NADP+ + Methanethiol <-> 4 H+ + Methanesulfonate + 3 NADPH  (cytosol)

Genes: WP_092340045.1, WP_092340792.1, WP_092341822.1